MapMan bin: Chromatin organisation > post-translational histone modification > histone acetylation > NuA4 histone acetyltransferase complex > TINTIN module
Species: Beta vulgaris
Database: MapMan bin assignment (PLAZA 5.0)
Identifier: 12.3.1.1.3
Parent bin: Chromatin organisation > post-translational histone modification > histone acetylation > NuA4 histone acetyltransferase complex
Child terms with annotated genes: Chromatin organisation > post-translational histone modification > histone acetylation > NuA4 histone acetyltransferase complex > TINTIN module > component EAF7 (1); Chromatin organisation > post-translational histone modification > histone acetylation > NuA4 histone acetyltransferase complex > TINTIN module > methylation reader component MRG (2)

Chromatin organisation > post-translational histone modification > histone acetylation > NuA4 histone acetyltransferase complex > TINTIN module > component EAF7 (1):
EL10Ac6g14984

Chromatin organisation > post-translational histone modification > histone acetylation > NuA4 histone acetyltransferase complex > TINTIN module > methylation reader component MRG (2):
EL10Ac6g15687, EL10As7g23791
